Cell wall organisation > hemicellulose > arabinogalactan > biosynthesis > beta-1,3-galactosyltransferase
Triticum dicoccoides, MapMan bin assignment (PLAZA 5.0)

Identifier: 21.2.5.1.1
Parent bin: Cell wall organisation > hemicellulose > arabinogalactan > biosynthesis

Genes assigned to this bin (16):
- LOC119301792 (beta-1,3-galactosyltransferase 7-like)
- LOC119307465 (probable beta-1,3-galactosyltransferase 8)
- LOC119309940 (beta-1,3-galactosyltransferase 7-like)
- LOC119315420 (probable beta-1,3-galactosyltransferase 2)
- LOC119316877 (beta-1,3-galactosyltransferase 7-like)
- LOC119330336 (probable beta-1,3-galactosyltransferase 2)
- LOC119330564 (probable beta-1,3-galactosyltransferase 2)
- TRIDC1BG022050
- TRIDC3BG061950
- TRIDC6BG024600
- TRIDC6BG038080
- TRIDC7AG013380
- TRIDC7AG044280
- TRIDC7BG001900
- TRIDC7BG040010
- TRIDC7BG057230
